# Exosc7
Organism: Mus musculus (translated from human by orthology)
Identifier: Q9D0M0
Protein name: Exosome complex exonuclease RRP42

Regulation collected from pathway and interaction resources:
1. Myc (Myc proto-oncogene protein) activates Exosc7 [SPIKE; PMID 17093053]
2. Signalling regulators without a cited paper, each activates Exosc7: Csnk2a1, Nek4 [Wang]
3. Ar (Androgen receptor) regulates transcription of Exosc7 [HTRIdb; PMID 20610535]
4. Binding partners, no direction known: Dis3 [HINT, HPRD; PMID 20531386, 29906447, 30047866, 11719186]; Dxo [HPRD, SPIKE; PMID 15231747, 16189514]; Exosc1 [HINT, HPRD, IntAct, Lit-BM-17, SPIKE; PMID 11719186, 11812149, 12419256, 12788944, 25043052, 26496610, 33961781, 26186194, 16189514]; Exosc10 [HINT, HPRD, IntAct, Lit-BM-17, SPIKE; PMID 11812149, 21255825, 33961781, 15231747, 26186194, 17145710]; Exosc2 [HINT, HPRD, IntAct, Lit-BM-17, SPIKE; PMID 11719186, 12419256, 17174896, 26496610, 29906447, 30047866, 33961781, 15231747, 26186194, 17145710]; Exosc4 [HINT, HPRD, IntAct, Lit-BM-17, SPIKE; PMID 11719186, 12419256, 17174896, 20531386, 26496610, 29906447, 30047866, 33961781, 25416956, 26186194, 16189514]; Exosc5 [HINT, HPRD; PMID 11719186, 26496610, 33961781]; Exosc6 [HINT, HPRD, Lit-BM-17; PMID 11719186, 12419256, 17174896, 29906447, 30047866, 33961781, 15231747, 26186194]; Exosc8 [HINT, HPRD; PMID 11719186, 33961781, 34133714]; Exosc9 [HINT, HPRD; PMID 11719186, 12788944, 26496610, 33961781]; Ip6k1 [HPRD, HuRI, IntAct, SPIKE; PMID 16189514, 32296183]; Mphosph6 [HINT, HPRD; PMID 28877463, 33961781, 11719186]; Mtrex [HINT, HPRD; PMID 11719186, 33961781]